Pathway: Phenylalanine metabolism - Rhodoferax sp. WC2427
KEGG pathway rhof00360
Organism: Rhodoferax sp. WC2427 (Prokaryotes > Bacteria > Betaproteobacteria > Rhodoferax)
The steps and any description are KEGG's general ones. This genome's genes are matched to them by orthology.
Class: Metabolism > Amino acid metabolism

Reactions
trans-Cinnamate => cis-3-(3-Carboxyethenyl)-3,5-cyclohexadiene-1,2-diol. trans-Cinnamate + Oxygen + NADH + H+ <=> cis-3-(3-Carboxyethenyl)-3,5-cyclohexadiene-1,2-diol + NAD+ (R06783, EC 1.14.12.19). Catalysed by 3-phenylpropionate/trans-cinnamate dioxygenase ferredoxin reductase component: AB3G31_07020; 3-phenylpropionate/trans-cinnamate dioxygenase ferredoxin component: AB3G31_08425, AB3G31_14975.
5-Carboxy-2-pentenoyl-CoA => (3S)-3-Hydroxyadipyl-CoA. 5-Carboxy-2-pentenoyl-CoA + H2O <=> (3S)-3-Hydroxyadipyl-CoA (R06942, EC 4.2.1.17). Catalysed by enoyl-CoA hydratase: AB3G31_18415.
(3S)-3-Hydroxyadipyl-CoA => 3-Oxoadipyl-CoA. (3S)-3-Hydroxyadipyl-CoA + NAD+ <=> 3-Oxoadipyl-CoA + NADH + H+ (R06941, EC 1.1.1.157). Catalysed by 3-hydroxybutyryl-CoA dehydrogenase: AB3G31_21430.
Phenylpropanoate => cis-3-(Carboxy-ethyl)-3,5-cyclo-hexadiene-1,2-diol. Phenylpropanoate + Oxygen + NADH + H+ <=> cis-3-(Carboxy-ethyl)-3,5-cyclo-hexadiene-1,2-diol + NAD+ (R06782, EC 1.14.12.19). Catalysed by 3-phenylpropionate/trans-cinnamate dioxygenase ferredoxin reductase component: AB3G31_07020; 3-phenylpropionate/trans-cinnamate dioxygenase ferredoxin component: AB3G31_08425, AB3G31_14975.
Phenylpyruvate <=> L-Phenylalanine. L-Phenylalanine + 2-Oxoglutarate <=> Phenylpyruvate + L-Glutamate (R00694, EC 2.6.1.57, 2.6.1.9). Catalysed by histidinol-phosphate aminotransferase: hisC (AB3G31_07520), AB3G31_14180, hisC (AB3G31_16955); aromatic-amino-acid transaminase: AB3G31_11080.
D-Phenylalanine => Phenylpyruvate. D-Phenylalanine + H2O + Quinone <=> Phenylpyruvate + Ammonia + Hydroquinone (R01374, EC 1.4.5.1). Catalysed by D-amino-acid dehydrogenase: AB3G31_05135, AB3G31_08260, AB3G31_13545, AB3G31_21995.
Phenylpyruvate => 2-Hydroxyphenylacetate. Phenylpyruvate + Oxygen <=> 2-Hydroxyphenylacetate + CO2 (R01372, EC 1.13.11.27). Catalysed by 4-hydroxyphenylpyruvate dioxygenase: AB3G31_09095, hppD (AB3G31_16600).
D-Phenylalanine <=> Phenylpyruvate. D-Phenylalanine + 2-Oxoglutarate <=> Phenylpyruvate + D-Glutamate (R01582, EC 2.6.1.21). Catalysed by D-alanine transaminase: AB3G31_20975.
L-Phenylalanine => N-Acetyl-L-phenylalanine. Acetyl-CoA + L-Phenylalanine <=> CoA + N-Acetyl-L-phenylalanine (R00693, EC 2.3.1.53). Catalysed by L-phenylalanine/L-methionine N-acetyltransferase: AB3G31_00155.
L-Phenylalanine => 2-Phenylacetamide. L-Phenylalanine + Oxygen <=> 2-Phenylacetamide + CO2 (R00698, EC 1.11.1.21). Catalysed by catalase-peroxidase: katG (AB3G31_20445).
L-Phenylalanine => L-Tyrosine. Tetrahydrobiopterin + L-Phenylalanine + Oxygen <=> Dihydrobiopterin + L-Tyrosine + H2O (R01795, EC 1.14.16.1). Catalysed by phenylalanine-4-hydroxylase: phhA (AB3G31_19140).
